Organism: Glycine max
Source: MapMan bin assignment (MapMan store resource 533)

Regulatory protein (MS5/TDM1) (4):
- LOC100788369 (protein POLLENLESS 3-LIKE 2)
- LOC100792980 (protein POLLENLESS 3)
- LOC100794684 (protein POLLENLESS 3)
- LOC100803414 (protein POLLENLESS 3-LIKE 2)

MapMan bin: Cell division > meiotic recombination > meiotic exit
Identifier: 13.3.6
Parent bin: Cell division > meiotic recombination
Child terms with annotated genes: Cell division > meiotic recombination > meiotic exit > regulatory protein (MS5/TDM1) of meiotic exit (4)
